A KEGG organism pathway
Organism: Drosophila miranda (Eukaryotes > Animals > Insects > Diptera)
Genes are placed on KEGG's reference pathway by orthology. The organism may not use every step.

Interactions and regulation (reference wiring, genes placed by orthology)
- Hrs binds TSG101.
- Tnpo-SR binds Cpsf6.
- Cpsf6 binds Tnpo-SR.
- Ran group (Ran, 108158451 [RAN], 108158460 [RAN], 108161368 [RAN], 108161370 [RAN], 108163635 [RAN], 108163803 [RAN], 108164140 [RAN], 117189100 [RAN], 117189101 [RAN]) binds emb.
- 108159423 [CDK9]/117189961 [CDK9] phosphorylates Nelf-A group (Nelf-A, NELF-B, TH1, Nelf-E) and 108158157 [SUPT4H1] group (108158157 [SUPT4H1], 108158158 [SUPT4H1], 117187855 [SUPT4H1], 117189841 [SUPT4H1], 108159634 [SUPT5H], 117189526 [SUPT5H]).

Genes
- BicD (108162962): protein bicaudal D [K18739]
- fal (108152628): deoxynucleoside triphosphate triphosphohydrolase SAMHD1 homolog isoform X1 [K22544; EC 3.1.5.-]
- Jasper (108154916): PC4 and SFRS1-interacting protein [K25057]
- 108156376: putative peptidyl-prolyl cis-trans isomerase dodo [K09578; EC 5.2.1.8]
- Snr1 (108155266): SWI/SNF-related matrix-associated actin-dependent regulator of chromatin subfamily B member 1 [K11648]
- Cpsf6 (108152739): cleavage and polyadenylation specificity factor subunit CG7185 isoform X1 [K14398]
- Tnpo-SR (108161716): transportin-3 [K15436]
- Nup358 (108154963): E3 SUMO-protein ligase RanBP2 isoform X1 [K12172; EC 2.3.2.-]
- Nup153 (108159784): nuclear pore complex protein Nup153 isoform X5 [K14296]
- nej (108157105): histone acetyltransferase p300 isoform X1 [K04498; EC 2.3.1.48]
- Gcn5 (108151368): histone acetyltransferase KAT2A [K06062; EC 2.3.1.48]
- 108159423: cyclin-dependent kinase 9 [K02211; EC 2.7.11.22, 2.7.11.23]
- 117189961: cyclin-dependent kinase 9-like [K02211; EC 2.7.11.22, 2.7.11.23]
- CycT (108152325): cyclin-T [K15188]
- Su(Tpl) (108150984): RNA polymerase II elongation factor Ell [K15183]
- ear (108156071): protein AF-9 [K15187]
- Nelf-A (108156355): negative elongation factor A [K15179]
- NELF-B (108155633): negative elongation factor B [K15180]
- TH1 (108162977): negative elongation factor D [K15181]
- Nelf-E (108152502): negative elongation factor E [K15182]
- 108158157: transcription elongation factor SPT4 [K15171]
- 108158158: transcription elongation factor SPT4 [K15171]
- 117187855: transcription elongation factor SPT4 [K15171]
- 117189841: transcription elongation factor SPT4-like [K15171]
- 108159634: transcription elongation factor SPT5 [K15172]
- 117189526: transcription elongation factor SPT5-like [K15172]
- emb (108162610): exportin-1 [K14290]
- Ran (108153343): GTP-binding nuclear protein Ran [K07936]
- 108158451: GTP-binding nuclear protein Ran-like [K07936]
- 108158460: GTP-binding nuclear protein Ran-like [K07936]
- 108161368: GTP-binding nuclear protein Ran-like isoform X1 [K07936]
- 108161370: GTP-binding nuclear protein Ran-like isoform X2 [K07936]
- 108163635: GTP-binding nuclear protein Ran-like [K07936]
- 108163803: GTP-binding nuclear protein Ran-like [K07936]
- 108164140: GTP-binding nuclear protein Ran-like [K07936]
- 117189100: GTP-binding nuclear protein Ran-like [K07936]
- 117189101: GTP-binding nuclear protein Ran-like [K07936]
- Fur1 (108155045): furin-like protease 1 isoform X1 [K01349; EC 3.4.21.75]
- Hrs (108161722): LOW QUALITY PROTEIN: hepatocyte growth factor-regulated tyrosine kinase substrate [K12182]
- TSG101 (108152102): tumor susceptibility gene 101 protein isoform X2 [K12183]
- 108160686: charged multivesicular body protein 6-A [K12195]
- 117188094: charged multivesicular body protein 6-A-like [K12195]
- 108159602: charged multivesicular body protein 4c isoform X1 [K12194]
- 117189866: charged multivesicular body protein 4c-like [K12194]
- ALiX (108155276): programmed cell death 6-interacting protein [K12200]
- Vps4 (108155335): vacuolar protein sorting-associated protein 4B [K12196]

The pathway described above: Viral life cycle - HIV-1 - Drosophila miranda
KEGG pathway dmn03250
Class: Genetic Information Processing > Information processing in viruses
